beta-Lactam resistance - Entomospira entomophila
KEGG pathway eet01501
Organism: Entomospira entomophila (Prokaryotes > Bacteria > Spirochaetota > Entomospira)
Projected from a reference pathway through KEGG orthologs, so not all of it need apply to this organism.
Only part of this genome's gene assignments is listed here.
Class: Human Diseases > Drug resistance: antimicrobial

Interactions and regulation (reference wiring, genes placed by orthology):
- beta-Lactam antibiotics inhibits mrdA.
- beta-Lactam antibiotics indirectly activates PVA45_00765 [oppA].

Genes:
- mrdA (PVA45_03235): penicillin-binding protein 2 [K05515; EC 3.4.16.4]
- PVA45_00765: peptide ABC transporter substrate-binding protein [K15580]
